Pyridoxal phosphate biosynthesis in Candidatus Paracaedibacter acanthamoebae

Genome GCF_000742835.1 (Alphaproteobacteria); 2 of 8 orthologous groups present.

- dxs, Deoxyxylulose-5-phosphate synthase (COG1154; EC 2.2.1.7): ID47_RS08475 (WP_198022277.1, 637 aa)
- pdxH, Pyridoxine/pyridoxamine 5'-phosphate oxidase (COG0259; EC 1.4.3.5): ID47_RS08910 (WP_038465719.1, 197 aa)
Not found in this genome: PdxB (COG1052), pdxA (COG1995), pdxJ (COG0854), pdxK (COG2240), SNZ1 (COG0214), SNZ2 (COG0311)
